RNA biosynthesis > transcriptional regulation > bZIP  transcription factor superfamily
Beta vulgaris, MapMan bin assignment (PLAZA 5.0)

Identifier: 15.5.4
Parent bin: RNA biosynthesis > transcriptional regulation
Child terms with annotated genes: RNA biosynthesis > transcriptional regulation > bZIP  transcription factor superfamily > transcription factor (bZIP) (39); RNA biosynthesis > transcriptional regulation > bZIP  transcription factor superfamily > transcription factor (DOG) (5); RNA biosynthesis > transcriptional regulation > bZIP  transcription factor superfamily > transcription factor (HY5) (1); RNA biosynthesis > transcriptional regulation > bZIP  transcription factor superfamily > TGA transcription factor activity (8)

RNA biosynthesis > transcriptional regulation > bZIP  transcription factor superfamily > transcription factor (bZIP) (39):
EL10Ac1g00111, EL10Ac1g00320, EL10Ac1g00452, EL10Ac1g00618, EL10Ac1g01522, EL10Ac1g01559, EL10Ac1g01844, EL10Ac1g02139, EL10Ac2g03702, EL10Ac2g04403, EL10Ac2g04647, EL10Ac3g05169, EL10Ac3g05360, EL10Ac3g05466, EL10Ac3g06006, EL10Ac3g07277, EL10Ac3g07386, EL10Ac4g08299, EL10Ac4g08820, EL10Ac4g09138, EL10Ac6g14623, EL10Ac6g14624, EL10Ac6g14710, EL10Ac6g14910, EL10Ac6g15162,
EL10Ac6g15165, EL10Ac7g15851, EL10Ac7g16473, EL10Ac7g16925, EL10Ac7g16952, EL10Ac8g20053, EL10Ac9g20854, EL10Ac9g21382, EL10Ac9g21614, EL10Ac9g22036, EL10Ac9g22367, EL10As5g23530, EL10As6g23667, EL10As8g23897

RNA biosynthesis > transcriptional regulation > bZIP  transcription factor superfamily > transcription factor (DOG) (5):
EL10Ac1g02303 EL10Ac4g09670 EL10Ac4g09671 EL10Ac5g12546 EL10Ac8g20585

RNA biosynthesis > transcriptional regulation > bZIP  transcription factor superfamily > transcription factor (HY5) (1):
EL10Ac2g02610

RNA biosynthesis > transcriptional regulation > bZIP  transcription factor superfamily > TGA transcription factor activity (8):
EL10Ac1g01699, EL10Ac2g02770, EL10Ac3g06956, EL10Ac3g07185, EL10Ac3g07239, EL10Ac6g14459, EL10Ac6g15058, EL10Ac7g15817
